Pentose-phosphate pathway in Aspergillus oryzae
Subsystem of pAo_NRRL_5589 (panAsp-GEM), a genome-scale metabolic model of Aspergillus oryzae. It holds 15 reactions and 20 genes.

1. Glucose-6-phosphate 1-dehydrogenase (r49), EC 1.1.1.49
   alpha-D-glucose 6-phosphate + NADP(+) -> 6-O-phosphono-D-glucono-1,5-lactone + NADPH  (cytoplasm)
   Genes: cluster_2150

2. 6-phosphogluconolactonase (r50), EC 3.1.1.31
   6-O-phosphono-D-glucono-1,5-lactone + H2O -> 6-phospho-D-gluconate  (cytoplasm)
   Genes: cluster_3190

3. Phosphogluconate dehydrogenase (decarboxylating) (r51), EC 1.1.1.44
   6-phospho-D-gluconate + NADP(+) -> CO2 + NADPH + D-ribulose 5-phosphate  (cytoplasm)
   Genes: cluster_3317 or cluster_4189

4. Ribulose-phosphate 3-epimerase (r53), EC 5.1.3.1
   D-ribulose 5-phosphate <-> D-xylulose 5-phosphate  (cytoplasm)
   Genes: cluster_13220

5. Transketolase (r55), EC 2.2.1.1
   D-ribose 5-phosphate + D-xylulose 5-phosphate <-> sedoheptulose 7-phosphate + D-glyceraldehyde 3-phosphate  (cytoplasm)
   Genes: cluster_1156 or cluster_4765 or cluster_692

6. Transketolase (r58), EC 2.2.1.1
   D-erythrose 4-phosphate + D-xylulose 5-phosphate <-> beta-D-fructofuranose 6-phosphate + D-glyceraldehyde 3-phosphate  (cytoplasm)
   Genes: cluster_1156 or cluster_4765 or cluster_692

7. Transaldolase (r61), EC 2.2.1.2
   sedoheptulose 7-phosphate + D-glyceraldehyde 3-phosphate <-> D-erythrose 4-phosphate + beta-D-fructofuranose 6-phosphate  (cytoplasm)
   Genes: cluster_80

8. Fructose-6-phosphate phosphoketolase (r72), EC 4.1.2.22
   beta-D-fructofuranose 6-phosphate + phosphate -> acetyl phosphate + D-erythrose 4-phosphate + H2O  (cytoplasm)
   Genes: cluster_325 or cluster_3511

9. Xylulose-5-phosphate phosphoketolase (r62), EC 4.1.2.9
   phosphate + D-xylulose 5-phosphate <-> acetyl phosphate + H2O + D-glyceraldehyde 3-phosphate  (cytoplasm)
   Genes: cluster_325

10. Deoxyribose-phosphate aldolase (r64), EC 4.1.2.4
   2-deoxy-D-ribose 5-phosphate <-> acetaldehyde + D-glyceraldehyde 3-phosphate  (cytoplasm)
   Genes: cluster_12615 or cluster_3113

11. Ribose 5-phosphate isomerase (r54), EC 5.3.1.6
   D-ribulose 5-phosphate <-> D-ribose 5-phosphate  (cytoplasm)
   Genes: cluster_14207

12. Phosphoglucomutase (r69), EC 5.4.2.2
   D-ribose 5-phosphate <-> D-ribose 1-phosphate  (cytoplasm)
   Genes: cluster_1939 or cluster_3921 or cluster_4723

13. Phosphopentomutase (r63), EC 5.4.2.7
   2-deoxyribose 1-phosphate -> 2-deoxy-D-ribose 5-phosphate  (cytoplasm)

14. Ribokinase (r66), EC 2.7.1.15
   ATP + D-ribose -> ADP + D-ribose 5-phosphate  (cytoplasm)
   Genes: cluster_11220 or cluster_12116

15. Gluconokinase (r68), EC 2.7.1.12
   ATP + D-gluconate -> ADP + 6-phospho-D-gluconate  (cytoplasm)
   Genes: cluster_11362

Genes: cluster_2150, cluster_3190, cluster_3317, cluster_4189, cluster_13220, cluster_14207, cluster_1156, cluster_4765, cluster_692, cluster_80, cluster_325, cluster_12615, cluster_3113, cluster_11220, cluster_12116, cluster_11362, cluster_1939, cluster_3921, cluster_4723, cluster_3511